# Photosynthesis > photophosphorylation > photosystem II > assembly > assembly factor (HCF106)

Organism: Solanum tuberosum
Source: MapMan bin assignment (PLAZA 5.0)

Genes assigned to this bin (1):
- LOC102582319 (sec-independent protein translocase protein TATB, chloroplastic)

Identifier: 1.1.1.3.4
Parent bin: Photosynthesis > photophosphorylation > photosystem II > assembly
